Arginine and proline metabolism - Heliangelus exortis (tourmaline sunangel)
KEGG pathway hek00330
Organism: Heliangelus exortis (tourmaline sunangel)
Genes are placed on KEGG's reference pathway by orthology. The organism may not use every step.
Only part of this genome's gene assignments is listed here.
Class: Metabolism > Amino acid metabolism

Creatine pathway (module M00047, complete in this genome)
1. L-Arginine <=> Guanidinoacetate. L-Arginine + Glycine <=> L-Ornithine + Guanidinoacetate (R00565, EC 2.1.4.1). Catalysed by glycine amidinotransferase: GATM (139800877).
2. Guanidinoacetate => Creatine. S-Adenosyl-L-methionine + Guanidinoacetate <=> S-Adenosyl-L-homocysteine + Creatine (R01883, EC 2.1.1.2). Catalysed by guanidinoacetate N-methyltransferase: GAMT (139788090).
3. Creatine => Phosphocreatine. ATP + Creatine <=> ADP + Phosphocreatine (R01881, EC 2.7.3.2). Catalysed by creatine kinase: CKMT2 (139790057), CKB (139796920), CKMT1A (139800672).
4. Phosphocreatine => Creatinine. Phosphocreatine <=> Creatinine + Orthophosphate (R07420). Non-enzymatic.

Further reactions
  L-Arginine => Agmatine. L-Arginine <=> Agmatine + CO2 (R00566, EC 4.1.1.19). Catalysed by arginine decarboxylase: AZIN2 (139807203).
  N4-Acetylaminobutanal => 4-Acetamidobutanoate. N4-Acetylaminobutanal + NAD+ + H2O <=> 4-Acetamidobutanoate + NADH + H+ (R05050, EC 1.2.1.3). Catalysed by aldehyde dehydrogenase family 9 member A1: ALDH9A1 (139799393).
  L-Arginine => N(omega)-Hydroxyarginine. L-Arginine + Oxygen + NADPH + H+ <=> N(omega)-Hydroxyarginine + NADP+ + H2O (R00558, EC 1.14.13.39). Catalysed by nitric-oxide synthase, brain: NOS1 (139805387); nitric-oxide synthase, inducible: NOS2 (139806128).
  N(omega)-Hydroxyarginine => Nitric oxide. NADPH + 2 N(omega)-Hydroxyarginine + 2 Oxygen + H+ <=> NADP+ + 2 Nitric oxide + 2 L-Citrulline + 2 H2O (R00111, EC 1.14.13.39). Catalysed by nitric-oxide synthase, brain: NOS1; nitric-oxide synthase, inducible: NOS2.
  4-Aminobutanoate => 4-Guanidinobutanoate. L-Arginine + 4-Aminobutanoate <=> L-Ornithine + 4-Guanidinobutanoate (R01989, EC 2.1.4.1). Catalysed by glycine amidinotransferase: GATM.
  4-Aminobutyraldehyde => 4-Aminobutanoate. 4-Aminobutyraldehyde + NADP+ + H2O <=> 4-Aminobutanoate + NADPH + H+ (R01986, EC 1.2.1.3). Catalysed by aldehyde dehydrogenase family 9 member A1: ALDH9A1.
  4-Aminobutyraldehyde => 4-Aminobutanoate. 4-Aminobutyraldehyde + NAD+ + H2O <=> 4-Aminobutanoate + NADH + H+ (R02549, EC 1.2.1.3). Catalysed by aldehyde dehydrogenase family 9 member A1: ALDH9A1.
  D-Proline => 1-Pyrroline-2-carboxylate. D-Proline + Oxygen <=> 1-Pyrroline-2-carboxylate + Hydrogen peroxide (R02894, EC 1.4.3.3). Catalysed by D-amino-acid oxidase: DAO (139805102).

Modules complete in this genome
  Creatine pathway (M00047)
